chorismate biosynthesis from 3-dehydroquinate

Organism: Trifolium pratense
Source: RedcloverCyc enzyme list, placed on PMN pathways by enzyme name (computationally predicted pathway/genome database)

Identifier: PWY-6163
Pathway class: Chorismate Biosynthesis
Part of: chorismate biosynthesis I
Linked pathways: 3-dehydroquinate -> 3-dehydroquinate biosynthesis I
Evidence in the reference record: experimental

Summary (from the reference record of this pathway):
Background In this pathway chorismate is synthesized from 3-dehydroquinate. The pathway is found in prokaryotes (both bacteria and archaea) and several eukaryotes, including ascomycete fungi, apicomplexans, plants and algae [PMID 16963634]. However, it's starting point, 3-dehydroquinate, can be synthesized in different routes. In most microorganisms it is synthesized from D-erythrose 4-phosphate (see 3-dehydroquinate biosynthesis I), but the methanogens of the Euryarchaeota phylum utilize an alternative route [PMID 15182204] (see 3-dehydroquinate biosynthesis II (archaea)). Chorismate is an intermediate in the synthesis of the three aromatic amino acids: L-phenylalanine, L-tyrosine and L-tryptophan. These amino acids serve as substrates in other pathways for secondary metabolites such as alkaloids, flavonoids, lignin, coumarin, indole derivatives and other phenolic compounds [PMID 22296303]. Shikimate is an important intermediate in the chorismate biosynthetic pathway. It was first isolated from Japanese star anise. Shikimate is used for the production of some antiviral drugs used to halt the spread of the flu virus, but as a biosynthetic intermediate, it is usually not found in high concentrations in organisms. Shikimate can be easily harvested from the needles of several species of pine trees, and biosynthetic pathways in Escherichia coli have been enhanced to obtain sufficient amounts of the metabolite for commercial use. About this Pathway 3-deoxy-d-arabino-heptulosonate 7-phosphate synthase (DAHP synthase) catalyzes the condensation of phosphoenolpyruvate and D-erythrose 4-phosphate to form 3-deoxy-D-arabino-heptulosonate 7-phosphate (DAHP). It is a crucial enzyme that controls flux through the chorismate pathway in plants [PMID 22296303]. Three different isoforms of the enzyme encoded by aroF, aroG and aroH are expressed in Escherichia coli and these enzymes are subject to feedback inhibition by the aromatic amino acids produced [PMID 4884590]. 3-dehydroquinate synthase catalyzes the transformation of DAHP to 3-dehydroquinate (DHQ). While this reaction requires NAD as a cofactor, there is no net use of NAD as the reaction regenerates it. 3-dehydroquinate dehydratase hydrolyzes DHQ to 3-dehydroshikimate which is subsequently reduced to shikimate by shikimate dehydrogenase. Shikimate kinase catalyzes the fifth reaction in chorismate biosynthesis. The kinase forms a complex with the bifunctional DAHP synthase-chorismate mutase enzyme. The complex may serve as a regulatory unit [PMID 170268]. 5-enolpyruvoylshikimate-3-phosphate synthase catalyzes the penultimate step in chorismate biosynthesis. The synthase is activated by ammonium ions and exhibits allosteric behavior. Glyphosate (N-phosphonomethyl glycine) acts as a competitive inhibitor with respect to PEP and as a partial uncompetitive inhibitor with respect to shikimate 3-P [PMID 3111378, 7744055, 7589547]. Chorismate synthase acts in the shikimate pathway. It catalyses the conversion of 5-enolpyruvylshikimate 3-phosphate into chorismate, the key branch-point intermediate in aromatic biosynthesis.

Steps:
1. 3-dehydroquinate => H2O + 3-dehydroshikimate (EC 4.2.1.10; 3-DEHYDROQUINATE-DEHYDRATASE-RXN)
   enzyme: 3-dehydroquinate dehydratase, encoded by TP57577_TGAC_V2_GENE32419
2. H+ + 3-dehydroshikimate + NADPH => shikimate + NADP+ (EC 1.1.1.25; SHIKIMATE-5-DEHYDROGENASE-RXN)
   enzyme: shikimate dehydrogenase, encoded by TP57577_TGAC_V2_GENE32419
3. shikimate + ATP => H+ + shikimate 3-phosphate + ADP (EC 2.7.1.71; SHIKIMATE-KINASE-RXN)
   enzyme: shikimate kinase, encoded by TP57577_TGAC_V2_GENE2181
4. shikimate 3-phosphate + phosphoenolpyruvate => 5-enolpyruvoyl-shikimate 3-phosphate + phosphate (EC 2.5.1.19; 2.5.1.19-RXN)
   enzyme: 3-phosphoshikimate 1-carboxyvinyltransferase, encoded by TP57577_TGAC_V2_GENE31328, TP57577_TGAC_V2_GENE14863
5. 5-enolpyruvoyl-shikimate 3-phosphate => phosphate + chorismate (EC 4.2.3.5; CHORISMATE-SYNTHASE-RXN)
   enzyme: chorismate synthase, encoded by TP57577_TGAC_V2_GENE1904

Genes (5): TP57577_TGAC_V2_GENE32419, TP57577_TGAC_V2_GENE2181, TP57577_TGAC_V2_GENE31328, TP57577_TGAC_V2_GENE14863, TP57577_TGAC_V2_GENE1904
